Flp/Tad pili in Lachnoclostridium phytofermentans ISDg

Genome GCF_000018685.1 (Clostridia); 5 of 12 orthologous groups present.

- CpaB, Flp/Tad pilus assembly protein CpaB/RcpC (COG3745): CPHY_RS04460 (WP_041703184.1, 312 aa)
- CpaE, Flp/Tad pilus assembly ATPase CpaE/TadZ, contains N-terminal REC/TadZ_N domain (COG4963): CPHY_RS04470 (WP_012198868.1, 284 aa)
- CpaF, Flp/Tad pilus assembly ATPase CpaF/TadA (COG4962): CPHY_RS00215 (WP_012198065.1, 404 aa), CPHY_RS04475 (WP_012198869.1, 580 aa)
- TadB, Flp/Tad pilus assembly platform protein TadB (COG4965): CPHY_RS00220 (WP_157668631.1, 190 aa)
- TadC, Flp/Tad pilus assembly platform protein TadC (COG2064): CPHY_RS00225 (WP_012198067.1, 485 aa)
Not found in this genome: CpaA (COG4960), CpaC (COG4964), Flp (COG3847), RcpB (COG6008), TadD (COG5010), TadE (COG4961), TadF (COG6007)
